Spermidine biosynthesis in Luteimonas cucumeris

Class: Amine and polyamine biosynthesis. Proteins placed by automatic annotation (unreviewed entries).

Sub-pathway: spermidine from putrescine
Step 1 of 1: spermidine synthase (EC 2.5.1.16). Genes: speE (IP90_00086, A0A562LDV3)
  S-adenosyl 3-(methylsulfanyl)propylamine + putrescine = S-methyl-5'-thioadenosine + spermidine + H(+) [RHEA:12721]
